EMBL GEMs Dechloromonas aromatica RCB: genome-scale metabolic model of Dechloromonas aromatica RCB
Built automatically with CarveMe from the RefSeq genome (Machado et al. 2018, PMID 30192979).

The model has 1705 reactions, 1202 metabolites and 874 genes. Metabolites by compartment: cytosol 845, periplasm 216, extracellular space 141.
The model file names no subsystems; reactions are grouped by the subsystem or pathway that their identifiers have in BiGG, VMH, KEGG or MetaCyc, so a group may be only a fragment of its pathway.

Subsystems (reactions, genes):
- Glycerophospholipid metabolism: 192, 21
- Transport, Inner Membrane: 150, 65
- Exchange and demand reactions: 144, 0
- Cofactor and Prosthetic Group Biosynthesis: 132, 122
- Cell Envelope Biosynthesis: 118, 51
- Nucleotide Salvage Pathway: 81, 51
- Transport, Outer Membrane Porin: 79, 6
- Alternate Carbon Metabolism: 66, 68
- Membrane Lipid Metabolism: 56, 35
- Transport: 50, 45
- Inorganic Ion Transport and Metabolism: 38, 29
- Lipopolysaccharide Biosynthesis / Recycling: 31, 28
- Transport, extracellular: 30, 12
- Arginine and proline metabolism: 29, 29
- Transport, Outer Membrane: 26, 17
- Murein Recycling: 26, 24
- PHAs Metabolism: 24, 3
- Aromatic Compounds Degradation, Toluene Pathway: 24, 10
- Purine and Pyrimidine Biosynthesis: 23, 22
- Glycolysis / Gluconeogenesis: 23, 28
- Oxidative Phosphorylation: 23, 49
- Reactions with no subsystem: 21, 17
- Tyrosine, Tryptophan, and Phenylalanine Metabolism: 21, 28
- Valine, leucine, and isoleucine metabolism: 17, 17
- Threonine and Lysine Metabolism: 13, 15
- Citric Acid Cycle: 12, 17
- Cysteine Metabolism: 12, 18
- Murein Biosynthesis: 12, 8
- Pyruvate metabolism: 11, 17
- Methionine Metabolism: 11, 12
- Folate Metabolism: 11, 13
- Histidine metabolism: 10, 11
- Pentose phosphate pathway: 10, 8
- Alanine and Aspartate Metabolism: 8, 12
- Glycine and Serine Metabolism: 7, 7
- 4 hydroxyphenylacetate catabolism: 6, 3
- Lipids: 6, 3
- Vitamins and Cofactor Biosynthesis: 6, 4
- Lysine metabolism: 6, 4
- Nitrogen metabolism: 6, 16
- Anaplerotic Reactions: 6, 7
- Sulfur metabolism: 5, 2
- Valine, leucine and isoleucine degradation: 5, 4
- NAD Metabolism: 5, 2
- Methylglyoxal Metabolism: 4, 4
- Putative Transporters: 4, 1
- Energy Metabolism: 4, 6
- Glutamate metabolism: 4, 6
- Amino acids and related molecules: 4, 2
- Aromatic Acid Breakdown: 3, 3
- Fatty Acid Degradation: 3, 4
- TCA cycle: 3, 5
- Amino Acid Metabolism: 3, 4
- Fatty acid activation: 3, 3
- Fructose and mannose metabolism: 3, 3
- Central Metabolism: 3, 4
- Glycine, serine, alanine, and threonine metabolism: 3, 2
- Purine synthesis: 2, 1
- Glycerolipid metabolism: 2, 2
- Butanoate metabolism: 2, 3
- Aromatic Compounds Degradation, B Ketoadipate pathway: 2, 4
- cyanophycin metabolism: 2, 1
- Membrane bioenergetics: 2, 2
- Purine metabolism: 2, 0
- Pyrimidine metabolism: 2, 2
- Riboflavin metabolism: 2, 2
- Glyoxylate and dicarboxylate metabolism: 2, 5
- Glutathione metabolism: 2, 2
- Tyrosine metabolism: 2, 2
- Biomass and maintenance functions: 2, 3
- Gluconeogenesis: 2, 2
- Respiration: 2, 2
- Aromatic Compound degradation: 2, 1
- Ubiquinone and other terpenoid-quinone biosynthesis: 1, 1
- Benzoate degradation: 1, 2
- Urea cycle and metabolism of amino groups: 1, 1
- Aminosugars metabolism: 1, 0
- Propanoate metabolism: 1, 2
- Nucleotides and nucleic acids: 1, 0
- Thiamine metabolism: 1, 0
- Purine metabolism (De novo): 1, 2
- IMP Biosynthesis: 1, 1
- Stickland Reaction: 1, 1
- Urea cycle/amino group metabolism: 1, 1
- Cellulose Metabolism: 1, 1
- UTP/CTP de novo Synthesis: 1, 0
- Phenylacetyl-CoA pathway: 1, 5
- Methane metabolism: 1, 3
- Iron uptake and metabolism: 1, 2
- Terpenoid backbone biosynthesis: 1, 1
- Carbohydrates and related molecules: 1, 0
- Polyprenyl Metabolism: 1, 1
- Inositol phosphate metabolism: 1, 0
- Channel-type facilitator: 1, 1
- Other: 1, 0
- Nitrite metabolism: 1, 1
- Phenylalanine metabolism: 1, 5
- Redox Metabolism: 1, 1
- Alternate Carbon source: 1, 0
- Nucleotides: 1, 2
- Secondary transporters: 1, 0
- Oxidoreduction of electron transfer metabolites: 1, 1
- SUCC transport: 1, 1
- FUM transport: 1, 1
- Cofactor and Prosthetic Group Metabolism: 1, 4
- ATP-driven transport: 1, 5
- Tryptophan metabolism: 1, 2
- Aminosugar metabolism: 1, 1
- UREA CYCLE: 1, 7
- Transport, ABC system: 1, 5

Biomass reaction Biomass reaction: 0.000215957 10-Formyltetrahydrofolate + 0.497466 L-Alanine + 0.000215957 S-Adenosyl-L-methionine + 0.286451 L-Arginine + 0.233442 L-Asparagine + 0.233442 L-Aspartate + 52.4155 ATP + 0.00504062 Calcium + 0.00504062 Chloride + 0.000557809 Coenzyme A + 9.68419e-05 Co2+ + 0.129292 CTP + 0.000686609 Cu2+ + 0.0886878 L-Cysteine + 0.0253397 DATP + 0.0261638 DCTP + 0.0261638 DGTP + 0.0253397 DTTP + 0.000215957 Flavin adenine dinucleotide oxidized + 0.00650293 Fe2+ + 0.00756142 Fe3+ + 0.254849 L-Glutamine + 0.254849 L-Glutamate + 0.59329 Glycine + 0.208303 GTP + 47.0666 H2O + 0.0917461 L-Histidine + 0.281354 L-Isoleucine + 0.189029 Potassium + 0.436303 L-Leucine + 0.332324 L-Lysine + 0.148832 L-Methionine + 0.00840103 Magnesium + 0.000215957 5,10-Methylenetetrahydrofolate + 0.000669178 Mn2+ + 9.68419e-05 Menaquinol 8 + 0.00177318 Nicotinamide adenine dinucleotide + 0.000432883 Nicotinamide adenine dinucleotide phosphate + 0.179414 L-Phenylalanine + 0.214074 L-Proline + 0.000215957 Pyridoxal 5'-phosphate + 0.000215957 Riboflavin + 0.208977 L-Serine + 0.004201 Sulfate + 0.000215957 5,6,7,8-Tetrahydrofolate + 0.000215957 Thiamine diphosphate + 0.245675 L-Threonine + 0.0550478 L-Tryptophan + 0.133541 L-Tyrosine + 0.0968419 Undecaprenyl-diphospho-N-acetylmuramoyl-(N-acetylglucosamine)-L-ala-D-glu-meso-2,6-diaminopimeloyl-D-ala-D-ala + 0.139553 UTP + 0.409798 L-Valine + 0.000330231 Zinc => 52.2462 ADP + 52.2462 H+ + 52.242 Phosphate + 0.749462 Diphosphate